One subsystem of Path2Models BMID000000141635, a genome-scale metabolic model of Strongylocentrotus purpuratus: 3 reactions and 3 genes.
The model assigns no subsystems; reactions are grouped by the KEGG pathway of their KEGG reaction, so a group may be only a fragment of its pathway. Arrows are two-way because the pipeline did not curate directions.

reaction | equation | compartment | EC | gene rule | PMID
MNXR16397_i | CMP-N-acetyl-beta-neuraminate + MNXM6481 <-> MNXM13384 + CMP | intracellular | 2.4.99.4 | st | -
alpha-N-Acetyl-D-galactosaminide N-acetylgalactosaminohydrolase | H2O + N-acetyl-alpha-D-galactosaminyl-(1->3)-N-acetyl-beta-D-galactosaminyl-(1->3)-alpha-D-galactosyl-(1->4)-beta-D-galactosyl-(1->4)-beta-D-glucosyl-(1<->1)-ceramide <-> N-acetyl-D-galactosamine + N-acetyl-beta-D-galactosaminyl-(1->3)-alpha-D-galactosyl-(1->4)-beta-D-galactosyl-(1->4)-beta-D-glucosyl-(1<->1)-ceramide | intracellular | 3.2.1.49 | naga | -
Trihexosylceramide N-acetylhexosaminohydrolase | H2O + N-acetyl-beta-D-galactosaminyl-(1->3)-alpha-D-galactosyl-(1->4)-beta-D-galactosyl-(1->4)-beta-D-glucosyl-(1<->1)-ceramide <-> N-acetyl-D-galactosamine + alpha-D-galactosyl-(1->4)-beta-D-galactosyl-(1->4)-D-glucosyl-(1<->1)-ceramide | intracellular | 3.2.1.52 | LOC594823 | -

Genes: st, naga, LOC594823

Subsystem: Glycosphingolipid biosynthesis - globo series